Monobactam biosynthesis - Sphingomonas qomolangmaensis
KEGG pathway sqo00261
Organism: Sphingomonas qomolangmaensis (Prokaryotes > Bacteria > Alphaproteobacteria > Sphingomonas)
The steps and any description are KEGG's general ones. This genome's genes are matched to them by orthology.
Class: Metabolism > Biosynthesis of other secondary metabolites

Monobactams are beta-lactam antibiotics containing a monocyclic beta-lactam nucleus, which is structurally different from penicillin and cephalosporin core structures with another fused ring. This diagram shows biosynthesis of nocardicin A, a naturally occurring monobactam, via the pentapeptide formed by condensation of L-4-hydroxyphenylglycine (L-pHPG), L-arginine and L-serine. Other naturally occurring monobactams are also shown but the biosynthetic pathway is not yet fully characterized. Sulfazecin and other 3-aminomonobactamic acid derivatives are derived from serine or threonine, and tabtoxinine-beta-lactam is a phytotoxin. Aztreonam, a synthetic monobactam originally isolated as SQ 26,180 from Chromobacterium violaceum, is the first clinically used monobactam.

Reactions:
L-4-Hydroxyphenylglycine + L-Arginine + L-Serine => Nocardicin G. 5 ATP + 3 L-4-Hydroxyphenylglycine + L-Arginine + L-Serine + H2O <=> 5 AMP + 5 Diphosphate + Nocardicin G + L-4-Hydroxyphenylglycyl-L-arginine (R10880). Catalysed by MbtH protein: NMP03_14115.
L-Aspartate => 4-Phospho-L-aspartate. ATP + L-Aspartate <=> ADP + 4-Phospho-L-aspartate (R00480, EC 2.7.2.4). Catalysed by aspartate kinase: NMP03_11870.
Sulfate => Adenylyl sulfate. ATP + Sulfate <=> Diphosphate + Adenylyl sulfate (R00529, EC 2.7.7.4). Catalysed by bifunctional enzyme CysN/CysC: cysN (NMP03_01825); sulfate adenylyltransferase subunit 2: cysD (NMP03_01830).
Pyruvate + L-Aspartate 4-semialdehyde => (2S,4S)-4-Hydroxy-2,3,4,5-tetrahydrodipicolinate. L-Aspartate 4-semialdehyde + Pyruvate <=> (2S,4S)-4-Hydroxy-2,3,4,5-tetrahydrodipicolinate + H2O (R10147, EC 4.3.3.7). Catalysed by 4-hydroxy-tetrahydrodipicolinate synthase: dapA (NMP03_03860).
(2S,4S)-4-Hydroxy-2,3,4,5-tetrahydrodipicolinate => 2,3,4,5-Tetrahydrodipicolinate. 2,3,4,5-Tetrahydrodipicolinate + NAD+ + H2O <=> (2S,4S)-4-Hydroxy-2,3,4,5-tetrahydrodipicolinate + NADH + H+ (R04198, EC 1.17.1.8). Catalysed by 4-hydroxy-tetrahydrodipicolinate reductase: dapB (NMP03_14820).
(2S,4S)-4-Hydroxy-2,3,4,5-tetrahydrodipicolinate => 2,3,4,5-Tetrahydrodipicolinate. 2,3,4,5-Tetrahydrodipicolinate + NADP+ + H2O <=> (2S,4S)-4-Hydroxy-2,3,4,5-tetrahydrodipicolinate + NADPH + H+ (R04199, EC 1.17.1.8). Catalysed by 4-hydroxy-tetrahydrodipicolinate reductase: dapB.

Other genes on the map:
NMP03_05235: aspartate-semialdehyde dehydrogenase [K00133; EC 1.2.1.11]
